vitamin E biosynthesis (tocotrienols) in Chrysoparadoxa australica
Subsystem of phaeogem Chrysoparadoxa australica, a genome-scale metabolic model of Chrysoparadoxa australica. It holds 4 reactions and 4 genes.

1. S-adenosyl-L-methionine:gamma-tocotrienol 5-O-methyltransferase (RXN-14918)
   S-adenosyl-L-methionine + γ-tocotrienol -> S-adenosyl-L-homocysteine + α-tocotrienol + H+  (cytosol)
   Genes: (C_australica_Contig_968_10_1) or (C_australica_Contig_14166_1_1) or (C_australica_Contig_78_12_3) or (C_australica_Contig_968_10_1 and C_australica_Contig_14166_1_1)

2. S-adenosyl-L-methionine:delta-tocotrienol 5-O-methyltransferase (RXN-14919)
   S-adenosyl-L-methionine + δ-tocotrienol -> S-adenosyl-L-homocysteine + β-tocotrienol + H+  (cytosol)
   Genes: (C_australica_Contig_968_10_1) or (C_australica_Contig_78_12_3) or (C_australica_Contig_14166_1_1) or (C_australica_Contig_968_10_1 and C_australica_Contig_14166_1_1)

3. geranylgeranyl-diphosphate:homogentisate geranylgeranyltransferase (RXN-14929)
   geranylgeranyl diphosphate + homogentisate + H+ -> diphosphate + 2-methyl-6-geranylgeranyl-1,4-benzoquinol + CO2  (cytosol)
   Genes: C_australica_Contig_887_1_3

4. S-adenosyl-L-methionine:6-geranylgeranyl-2-methylbenzene-1,4-diol C3-methyltransferase (RXN-14917)
   S-adenosyl-L-methionine + 2-methyl-6-geranylgeranyl-1,4-benzoquinol -> S-adenosyl-L-homocysteine + 2,3-dimethyl-6-geranylgeranyl-1,4-benzoquinol + H+  (cytosol)
   Genes: (C_australica_Contig_78_12_3) or (C_australica_Contig_14166_1_1) or (C_australica_Contig_968_10_1) or (C_australica_Contig_968_10_1 and C_australica_Contig_14166_1_1)

Genes: C_australica_Contig_78_12_3, C_australica_Contig_14166_1_1, C_australica_Contig_968_10_1, C_australica_Contig_887_1_3